Organism: Rattus norvegicus
Category: Metabolite Pathway / Disease
Propagated by homology from PW000526

## Description
Dihydrolipoamide dehydrogenase deficiency, which is also known as DLDD, DLD, E3 deficiency, pyruvate dehydrogenase E3 deficiency, DLD deficiency, E3-deficient maple syrup urine disease, is a rare inherited inborn error of metabolism. DLD deficiency occurs in an estimated 1 in 35 000 to 48 000 individuals of Ashkenazi Jewish descent. DLDD is an autosomal recessive metabolic disorder characterized by mutations to the DLD gene, which codes for dihydrolipoamide dehydrogenase (DLD). DLD is a flavoprotein enzyme that oxidizes dihydrolipoamide to lipoamide. The DLD homodimer functions as the E3 component of the pyruvate, alpha-ketoglutarate, and branched-chain amino acid-dehydrogenase complexes and the glycine cleavage system, all of which are located in the mitochondrial matrix. DLDD is a combined deficiency of the branched-chain alpha-keto acid dehydrogenase complex (BCKDC), pyruvate dehydrogenase complex (PDC), and alpha-ketoglutarate dehydrogenase complex (KGDC). A common feature of dihydrolipoamide dehydrogenase deficiency is a potentially life-threatening buildup of lactic acid in tissues (lactic acidosis), which can cause nausea, vomiting, severe breathing problems, and an abnormal heartbeat. Neurological problems are also common in this condition; the first symptoms in affected infants are often decreased muscle tone (hypotonia) and extreme tiredness (lethargy). E3 deficiency is often associated with increased urinary excretion of alpha-keto acids, such as pyruvate. E3 deficiency can also be associated with increased concentrations of branched-chain amino acids, as observed in maple syrup urine disease (MSUD) and is sometimes referred to as MSUD type III, although patients with E3 deficiency have additional biochemical defects.

## Reactions and transport
1. Transport: Pyruvic acid [Cytosol] => Pyruvic acid [Mitochondrial Matrix]; transporter: Mitochondrial pyruvate carrier 1 (Mpc1)
2. Pyruvic acid + Adenosine triphosphate + Hydrogen carbonate => Oxalacetic acid + Phosphate + Adenosine diphosphate; catalyst: Pyruvate carboxylase, mitochondrial; EC 6.4.1.1; in Mitochondrial Matrix
3. Pyruvic acid + Coenzyme A + NAD => Acetyl-CoA + Carbon dioxide + NADH; catalyst: Pyruvate dehydrogenase complex (Pdhb, Pdha1, Dlat, Dld); EC 1.2.4.1; in Mitochondrial Matrix
4. Acetyl-CoA + Water + Oxalacetic acid => Coenzyme A + Citric acid; catalyst: Citrate synthase, mitochondrial (Cs); EC 2.3.3.1; in Mitochondrial Matrix
5. Citric acid <=> Water + cis-Aconitic acid; catalyst: Aconitate hydratase, mitochondrial (Aco2); EC 4.2.1.3; in Mitochondrion
6. Water + cis-Aconitic acid <=> Isocitric acid; catalyst: Aconitate hydratase, mitochondrial (Aco2); EC 4.2.1.3; in Mitochondrion
7. Isocitric acid + NAD => Carbon dioxide + Oxoglutaric acid + NADH + Hydrogen Ion; catalyst: Isocitrate dehydrogenase (Idh3b, Idh3a, Idh3g); EC 1.1.1.41; in Mitochondrial Matrix
8. Coenzyme A + Oxoglutaric acid + NAD => Succinyl-CoA + Carbon dioxide + NADH + Hydrogen Ion; catalyst: Oxoglutarate dehydrogenase complex (Dlst, Dhtkd1, Dld); EC 1.2.4.2; in Mitochondrial Matrix
9. Succinyl-CoA + Phosphate + Guanosine diphosphate <=> Succinic acid + Coenzyme A + Guanosine triphosphate; catalyst: Succinyl-CoA ligase (Suclg1, Suclg2); in Mitochondrial Matrix
10. Coenzyme Q10 + Succinic acid + FAD <=> Fumaric acid + FADH + QH2; catalyst: Succinate dehydrogenase (Sdhc, Sdhd, Sdha, Sdhb); EC 1.3.5.1; in Mitochondrial Inner Membrane
11. L-Malic acid + NAD <=> Oxalacetic acid + NADH + Hydrogen Ion; in Mitochondrial Matrix
12. L-Malic acid <=> Fumaric acid + Water; catalyst: Fumarate hydratase, mitochondrial (Fh); EC 4.2.1.2; in Mitochondrial Matrix

## Linked pathways
Glutamate Metabolism (SMP0000072) via Oxoglutaric acid; Ketone Body Metabolism (SMP0000071) via Acetyl-CoA; Valine, Leucine, and Isoleucine Degradation (SMP0000032) via Acetyl-CoA; Oxidation of Branched-Chain Fatty Acids (SMP0000030) via Acetyl-CoA; Lysine Degradation (SMP0000037) via Acetyl-CoA; Glycolysis (SMP0000040) via Pyruvic acid; Alanine Metabolism (SMP0000055) via Oxalacetic acid, Oxoglutaric acid; Fatty Acid Metabolism (SMP0000051) via Acetyl-CoA; Urea Cycle (SMP0000059) via Fumaric acid; Aspartate Metabolism (SMP0000067) via Fumaric acid, Oxalacetic acid; Tryptophan Metabolism (SMP0000063) via Acetyl-CoA; Pyruvate Metabolism (SMP0000060) via Pyruvic acid, Acetyl-CoA, Oxalacetic acid; Mitochondrial Electron Transport Chain (SMP0000355) via FADH; Malate-Aspartate Shuttle (SMP0000129) via Oxalacetic acid, Oxoglutaric acid; Gluconeogenesis (SMP0000128) via Pyruvic acid, Oxalacetic acid, Oxoglutaric acid; Tyrosine Metabolism (SMP0000006) via Fumaric acid; Glucose-Alanine Cycle (SMP0000127) via Oxoglutaric acid; Propanoate Metabolism (SMP0000016) via Succinic acid, Acetyl-CoA; Arginine and Proline Metabolism (SMP0000020) via Fumaric acid

## Proteins
Succinate dehydrogenase [ubiquinone] cytochrome b small subunit, mitochondrial (Sdhd, Q6PCT8); Succinate dehydrogenase complex subunit C (Sdhc, Q641Z9); Aconitate hydratase, mitochondrial (Aco2, Q6P6V3); Succinate dehydrogenase [ubiquinone] iron-sulfur subunit, mitochondrial (Sdhb, Q0QEZ3); Succinate dehydrogenase [ubiquinone] flavoprotein subunit, mitochondrial (Sdha, Q920L2); Succinate--CoA ligase [ADP/GDP-forming] subunit alpha, mitochondrial (Suclg1, Q6P7S4); Dihydrolipoyllysine-residue succinyltransferase component of 2-oxoglutarate dehydrogenase complex, mitochondrial (Dlst, Q5XI35); Fumarate hydratase, mitochondrial (Fh, P14408); Succinate-CoA ligase subunit beta (Suclg2, Q499V7); Pyruvate dehydrogenase E1 component subunit beta, mitochondrial (Pdhb, Q6AY95); Pyruvate dehydrogenase E1 component subunit alpha, somatic form, mitochondrial (Pdha1, P26284); Dihydrolipoyllysine-residue acetyltransferase component of pyruvate dehydrogenase complex, mitochondrial (Dlat, Q3B7V7); Citrate synthase, mitochondrial (Cs, Q8VHF5); Isocitrate dehydrogenase [NAD] subunit alpha, mitochondrial (Idh3a, Q99NA5); Probable 2-oxoglutarate dehydrogenase E1 component DHKTD1, mitochondrial (Dhtkd1, Q4KLP0); Isocitrate dehydrogenase [NAD] subunit gamma 1, mitochondrial (Idh3g, P70577); Isocitrate dehydrogenase [NAD] subunit beta, mitochondrial (Idh3b, Q68FX0); Mitochondrial pyruvate carrier 1 (Mpc1, P63031); Dihydrolipoyl dehydrogenase, mitochondrial (Dld, Q6P6R2)

## Metabolites
Acetyl-CoA; Adenosine diphosphate; Adenosine triphosphate; Carbon dioxide; Citric acid; Coenzyme A; Coenzyme Q10; FAD; FADH; Fumaric acid; Guanosine diphosphate; Guanosine triphosphate; Hydrogen Ion; Hydrogen carbonate; Isocitric acid; L-Malic acid; NAD; NADH; Oxalacetic acid; Oxoglutaric acid; Phosphate; Pyruvic acid; QH2; Succinic acid; Succinyl-CoA; Water; cis-Aconitic acid

## References
PMID 7853374, PMID 2025639, PMID 8158120, PMID 19341700, PMID 15489334, PMID 1581353, PMID 3571977, PMID 22673903, PMID 19423663, PMID 11237704, PMID 9286695, PMID 8240232, PMID 1918017, PMID 3422742

Pathway: Pyruvate Dehydrogenase Deficiency (E3) (SMP0120833, PW122094)